Organism: Gaeumannomyces tritici R3-111a-1. Proteins placed by automatic annotation (unreviewed entries).

Other members. Genes: 20340523 (J3NFM0), 20354298 (J3PJZ7)

Pathway: glycerol degradation via glycerol kinase pathway (polyol metabolism) in Gaeumannomyces tritici R3-111a-1.
